Ribosome 30S subunit in Klebsiella variicola 342

Genome GCF_000019565.1 (Gammaproteobacteria); 21 of 21 orthologous groups present.

- RpsA, Ribosomal protein S1 (COG0539): KPK_RS17155 (WP_002898162.1, 557 aa)
- RpsB, Ribosomal protein S2 (COG0052): KPK_RS21585 (WP_008807356.1, 241 aa)
- RpsC, Ribosomal protein S3 (COG0092): KPK_RS01975 (WP_002919766.1, 232 aa)
- RpsD, Ribosomal protein S4 or related protein (COG0522): KPK_RS02060 (WP_002919224.1, 206 aa)
- RpsE, Ribosomal protein S5 (COG0098): KPK_RS02030 (WP_000940121.1, 167 aa)
- RpsF, Ribosomal protein S6 (COG0360): KPK_RS24045 (WP_008807174.1, 131 aa)
- RpsG, Ribosomal protein S7 (COG0049): KPK_RS01915 (WP_008807044.1, 156 aa)
- RpsH, Ribosomal protein S8 (COG0096): KPK_RS02015 (WP_008807048.1, 130 aa)
- RpsI, Ribosomal protein S9 (COG0103): KPK_RS02405 (WP_000829815.1, 130 aa)
- RpsJ, Ribosomal protein S10 (COG0051): KPK_RS01940 (WP_001181005.1, 103 aa)
- RpsK, Ribosomal protein S11 (COG0100): KPK_RS02055 (WP_004388621.1, 129 aa)
- RpsL, Ribosomal protein S12 (COG0048): KPK_RS01910 (WP_002920115.1, 124 aa)
- RpsM, Ribosomal protein S13 (COG0099): KPK_RS02050 (WP_002919259.1, 118 aa)
- RpsN, Ribosomal protein S14 (COG0199): KPK_RS02010 (WP_002919667.1, 101 aa)
- RpsO, Ribosomal protein S15P/S13E (COG0184): KPK_RS02685 (WP_012540479.1, 89 aa)
- RpsP, Ribosomal protein S16 (COG0228): KPK_RS05750 (WP_012540839.1, 82 aa)
- RpsQ, Ribosomal protein S17 (COG0186): KPK_RS01990 (WP_004106347.1, 84 aa)
- RpsR, Ribosomal protein S18 (COG0238): KPK_RS24035 (WP_000135199.1, 75 aa)
- RpsS, Ribosomal protein S19 (COG0185): KPK_RS01965 (WP_001138115.1, 92 aa)
- RpsT, Ribosomal protein S20 (COG0268): KPK_RS22465 (WP_002887965.1, 87 aa)
- RpsU, Ribosomal protein S21 (COG0828): KPK_RS03140 (WP_001144069.1, 71 aa)
